One subsystem of Path2Models BMID000000141559, a genome-scale metabolic model of Aerococcus urinae (strain ACS-120-V-Col10a): 3 reactions and 3 genes.
The model assigns no subsystems; reactions are grouped by the KEGG pathway of their KEGG reaction, so a group may be only a fragment of its pathway. Arrows are two-way because the pipeline did not curate directions.

- H(+) + NADH(2-) + 2,3-dihydroxybenzoate <=> 2,3-dihydroxy-2,3-dihydrobenzoate + NAD(+) in the intracellular. 2,3-dihydro-2,3-dihydroxybenzoate:NAD+ oxidoreductase (EC 1.3.1.28), encoded by MetaCyc_GI3R_1152_MONOMER.
- H2O + isochorismate(2-) <=> 2,3-dihydroxy-2,3-dihydrobenzoate + pyruvate in the intracellular. Isochorismate pyruvate-hydrolase (EC 3.3.2.1), encoded by MetaCyc_GI3R_36_MONOMER or MetaCyc_GI3R_1898_MONOMER.
- chorismate(2-) <=> isochorismate(2-) in the intracellular. chorismate hydroxymutase (EC 5.4.4.2, 5.4.99.6), no gene assigned.

Genes: MetaCyc_GI3R_1152_MONOMER, MetaCyc_GI3R_36_MONOMER, MetaCyc_GI3R_1898_MONOMER

Subsystem: Biosynthesis of siderophore group nonribosomal peptides